Xylan degradation in Streptomyces dioscori

Class: Glycan degradation. Proteins placed by automatic annotation (unreviewed entries).

Other members. Genes: C6Y14_21430 (A0A2P8Q528)
